A KEGG organism pathway
Organism: Acidovorax facilis (Prokaryotes > Bacteria > Betaproteobacteria > Acidovorax)
The steps and any description are KEGG's general ones. This genome's genes are matched to them by orthology.
Only part of this genome's gene assignments is listed here.

Reaction sequence 1 (genes listed for only part of it)
Step 1: D-Glyceraldehyde 3-phosphate + Pyruvate <=> 1-Deoxy-D-xylulose 5-phosphate. Reaction R05636.
Step 2: 1-Deoxy-D-xylulose 5-phosphate => 2-C-Methyl-D-erythritol 4-phosphate. 2-C-Methyl-D-erythritol 4-phosphate + NADP+ <=> 1-Deoxy-D-xylulose 5-phosphate + NADPH + H+ (R05688, EC 1.1.1.267). Catalysed by 1-deoxy-D-xylulose-5-phosphate reductoisomerase: ispC (ACN9MJ_16850).
Step 3: 2-C-Methyl-D-erythritol 4-phosphate => 4-(Cytidine 5'-diphospho)-2-C-methyl-D-erythritol. Reaction R05633.
Step 4: 4-(Cytidine 5'-diphospho)-2-C-methyl-D-erythritol => 2-Phospho-4-(cytidine 5'-diphospho)-2-C-methyl-D-erythritol. 4-(Cytidine 5'-diphospho)-2-C-methyl-D-erythritol + ATP <=> 2-Phospho-4-(cytidine 5'-diphospho)-2-C-methyl-D-erythritol + ADP (R05634, EC 2.7.1.148). Catalysed by 4-diphosphocytidyl-2-C-methyl-D-erythritol kinase: ispE (ACN9MJ_05785).
Step 5: 2-Phospho-4-(cytidine 5'-diphospho)-2-C-methyl-D-erythritol => 2-C-Methyl-D-erythritol 2,4-cyclodiphosphate. 2-Phospho-4-(cytidine 5'-diphospho)-2-C-methyl-D-erythritol <=> 2-C-Methyl-D-erythritol 2,4-cyclodiphosphate + CMP (R05637, EC 4.6.1.12). Catalysed by 2-C-methyl-D-erythritol 2,4-cyclodiphosphate synthase: ispF (ACN9MJ_09885).
Step 6: 2-C-Methyl-D-erythritol 2,4-cyclodiphosphate => 1-Hydroxy-2-methyl-2-butenyl 4-diphosphate. 2-C-Methyl-D-erythritol 2,4-cyclodiphosphate + 2 Reduced ferredoxin <=> 1-Hydroxy-2-methyl-2-butenyl 4-diphosphate + H2O + 2 Oxidized ferredoxin (R08689, EC 1.17.7.1). Catalysed by (E)-4-hydroxy-3-methylbut-2-enyl-diphosphate synthase: ispG (ACN9MJ_17250). Alternatively: 1-Hydroxy-2-methyl-2-butenyl 4-diphosphate + H2O + Oxidized flavodoxin <=> 2-C-Methyl-D-erythritol 2,4-cyclodiphosphate + Reduced flavodoxin (R10859, EC 1.17.7.3). Catalysed by (E)-4-hydroxy-3-methylbut-2-enyl-diphosphate synthase: ispG.
Step 7: 1-Hydroxy-2-methyl-2-butenyl 4-diphosphate => Isopentenyl diphosphate. Reaction R05884.
Step 8: Isopentenyl diphosphate <=> Dimethylallyl diphosphate. Reaction R01123.

Further reactions
  Acetyl-CoA <=> Acetoacetyl-CoA. 2 Acetyl-CoA <=> CoA + Acetoacetyl-CoA (R00238, EC 2.3.1.9). Catalysed by acetyl-CoA C-acetyltransferase: ACN9MJ_13815, ACN9MJ_21845.
  trans,trans-Farnesyl diphosphate => di-trans,poly-cis-Undecaprenyl diphosphate. trans,trans-Farnesyl diphosphate + 8 Isopentenyl diphosphate <=> di-trans,poly-cis-Undecaprenyl diphosphate + 8 Diphosphate (R06447, EC 2.5.1.31). Catalysed by undecaprenyl diphosphate synthase: uppS (ACN9MJ_16860).

This pathway is Terpenoid backbone biosynthesis - Acidovorax facilis.
KEGG pathway afac00900
Class: Metabolism > Metabolism of terpenoids and polyketides

Terpenoids, also known as isoprenoids, are a large class of natural products consisting of isoprene (C5) units. There are two biosynthetic pathways, the mevalonate pathway and the non-mevalonate pathway or the MEP/DOXP pathway, for the terpenoid building blocks: isopentenyl diphosphate (IPP) and dimethylallyl diphosphate (DMAPP). The action of prenyltransferases then generates higher-order building blocks: geranyl diphosphate (GPP), farsenyl diphosphate (FPP), and geranylgeranyl diphosphate (GGPP), which are the precursors of monoterpenoids (C10), sesquiterpenoids (C15), and diterpenoids (C20), respectively. Condensation of these building blocks gives rise to the precursors of sterols (C30) and carotenoids (C40). The MEP/DOXP pathway is absent in higher animals and fungi, but in green plants the MEP/DOXP and mevalonate pathways co-exist in separate cellular compartments. The MEP/DOXP pathway, operating in the plastids, is responsible for the formation of essential oil monoterpenes and linalyl acetate, some sesquiterpenes, diterpenes, and carotenoids and phytol. The mevalonate pathway, operating in the cytosol, gives rise to triterpenes, sterols, and most sesquiterpenes.
